UDP-alpha-D-xylose biosynthesis in Phytohabitans houttuyneae

Class: Nucleotide-sugar biosynthesis. Proteins placed by automatic annotation (unreviewed entries).

Other members. Genes: Phou_041590 (A0A6V8KCX4)
